Organism: Lactiplantibacillus garii. Proteins placed by automatic annotation (unreviewed entries).

Member: glucosamine-1-phosphate N-acetyltransferase (EC 2.3.1.157); UDP-N-acetylglucosamine diphosphorylase (EC 2.7.7.23). Genes: glmU (D1831_07935, A0A426D707)
  alpha-D-glucosamine 1-phosphate + acetyl-CoA = N-acetyl-alpha-D-glucosamine 1-phosphate + CoA + H(+) [RHEA:13725]
  N-acetyl-alpha-D-glucosamine 1-phosphate + UTP + H(+) = UDP-N-acetyl-alpha-D-glucosamine + diphosphate [RHEA:13509]

Pathway: LPS lipid A biosynthesis (bacterial outer membrane biogenesis) in Lactiplantibacillus garii.
